L-tryptophan degradation via kynurenine pathway in Amycolatopsis methanolica 239

Class: Amino-acid degradation. Proteins placed by automatic annotation (unreviewed entries).

Sub-pathway: L-kynurenine from L-tryptophan
Step 1 of 2: tryptophan 2,3-dioxygenase (EC 1.13.11.11). Genes: kynA (AMETH_5420, A0A076N695)
  L-tryptophan + O2 = N-formyl-L-kynurenine [RHEA:24536]
